Pathway: beta-Lactam resistance - Tolumonas auensis
KEGG pathway tau01501
Organism: Tolumonas auensis (Prokaryotes > Bacteria > other Gammaproteobacteria > Tolumonas)
The steps and any description are KEGG's general ones. This genome's genes are matched to them by orthology.
Class: Human Diseases > Drug resistance: antimicrobial

The beta-lactam antibiotics are the most widely used group of antibiotics, which exert their effect by interfering with the structural crosslinking of peptidoglycans in bacterial cell walls. Over the past decades, a rapid increase in the number of beta-lactam-resistant clinical isolates is observed. Bacterial resistance to beta-lactam antibiotics can be achieved by any of the following strategies: producing inactivating enzymes called beta-lactamases, altering the beta-lactam targets of penicillin-binding proteins (PBPs), reducing transport of beta-lactams into the periplasmic space via changes in porins, and using the mechanisms for exclusion of beta-lactams by way of efflux pumps. Resistance may result from intrinsic properties of organisms, through gene mutations, and through plasmid- and transposon-specified genes.

## Interactions and regulation (reference wiring, genes placed by orthology)
- beta-Lactam antibiotics inhibits Tola_2622 [mrcA], Tola_2828 [mrdA], Tola_0519 [ftsI] and the complex of Tola_0353 [acrB]/Tola_2569 [acrB]/Tola_2908 [acrB] + Tola_0354 [acrA]/Tola_1355 [acrA]/Tola_2907 [acrA] + Tola_0387 [tolC] group (Tola_0387 [tolC], Tola_0292 [oprM], Tola_0352 [oprM], Tola_1031 [oprM], Tola_1745 [oprM], Tola_2464 [oprM]).
- beta-Lactam antibiotics indirectly activates Tola_0796 [ampG].
- Tola_0796 [ampG] indirectly activates Tola_1542 [nagZ].
- Tola_2906 [acrR] represses expression of Tola_0354 [acrA]/Tola_1355 [acrA]/Tola_2907 [acrA], Tola_0353 [acrB]/Tola_2569 [acrB]/Tola_2908 [acrB] and Tola_0292 [oprM] group (Tola_0292 [oprM], Tola_0352 [oprM], Tola_1031 [oprM], Tola_1745 [oprM], Tola_2464 [oprM]).

## Genes
- Tola_1542: beta-N-acetylhexosaminidase [K01207; EC 3.2.1.52]
- Tola_0354: efflux transporter, RND family, MFP subunit [K03585]
- Tola_1355: efflux transporter, RND family, MFP subunit [K03585]
- Tola_2907: efflux transporter, RND family, MFP subunit [K03585]
- Tola_0519: Peptidoglycan glycosyltransferase [K03587; EC 3.4.16.4]
- Tola_2622: penicillin-binding protein 1A [K05366; EC 2.4.99.28, 3.4.16.4]
- Tola_2828: penicillin-binding protein 2 [K05515; EC 3.4.16.4]
- Tola_0796: AmpG-related permease [K08218]
- Tola_0387: type I secretion outer membrane protein, TolC family [K12340]
- Tola_2906: TetR/AcrR family transcriptional regulator, multidrug resistance operon repressor [K18136]
- Tola_0353: transporter, hydrophobe\/amphiphile efflux-1 (HAE1) family [K18138]
- Tola_2569: acriflavin resistance protein [K18138]
- Tola_2908: acriflavin resistance protein [K18138]
- Tola_0292: RND efflux system, outer membrane lipoprotein, NodT family [K18139]
- Tola_0352: RND efflux system, outer membrane lipoprotein, NodT family [K18139]
- Tola_1031: RND efflux system, outer membrane lipoprotein, NodT family [K18139]
- Tola_1745: RND efflux system, outer membrane lipoprotein, NodT family [K18139]
- Tola_2464: RND efflux system, outer membrane lipoprotein, NodT family [K18139]
